Organism: Aspergillus piperis CBS 112811. Proteins placed by automatic annotation (unreviewed entries).

Sub-pathway: S-adenosyl-L-methionine from L-methionine
Step 1 of 1: methionine adenosyltransferase (EC 2.5.1.6). Genes: BO85DRAFT_446161 (A0A8G1RCZ4)
  L-methionine + ATP + H2O = S-adenosyl-L-methionine + phosphate + diphosphate [RHEA:21080]

Not placed at a step:
Other members. Genes: BO85DRAFT_234268 (A0A8G1R8V6)

Pathway: S-adenosyl-L-methionine biosynthesis (amino-acid biosynthesis) in Aspergillus piperis CBS 112811.
